# Pbr029706.1 targets

Organism: Pyrus bretschneideri
Source: PlantRegMap
Method: promoter motif matches that lie in conserved elements or pass the FunTFBS conservation filter

Targets with a functional binding site (FunTFBS) (8):
Pbr014141.1, Pbr015918.1, Pbr022843.1, Pbr004161.1, Pbr000397.1, Pbr024477.1, Pbr013032.1, Pbr019162.1

Targets with a motif in a conserved element (23):
Pbr006726.1, Pbr007355.1, Pbr007581.1, Pbr015647.1, Pbr018196.1, Pbr020329.1, Pbr022697.1, Pbr024493.1, Pbr025004.1, Pbr026597.1, Pbr027775.1, Pbr028221.1, Pbr028226.1, Pbr029452.2, Pbr033985.1, Pbr034745.1, Pbr035026.1, Pbr035136.1, Pbr037295.1, Pbr037741.1, Pbr038341.1, Pbr038864.1, Pbr042875.1
